Organism: Saccharum spontaneum
Source: MapMan bin assignment (PLAZA 5.0)

Genes assigned to this bin (2):
- Sspon.06G0012480-1A
- Sspon.06G0012480-2B

MapMan bin: Photosynthesis > photophosphorylation > photosystem II > PS-II complex > component PsbY
Identifier: 1.1.1.2.13
Parent bin: Photosynthesis > photophosphorylation > photosystem II > PS-II complex
